# AALP_AA5G046700 targets

Organism: Arabis alpina
Source: PlantRegMap
Method: promoter scan with the factor's binding motif, no further support

Genes with the motif in their promoter (243):
AALP_AA8G029800, AALP_AA7G032000, AALP_AA4G203800, AALP_AA2G072100, AALP_AA3G102900, AALP_AA1G319200, AALP_AA1G144700, AALP_AA6G001900, AALP_AA3G056700, AALP_AA8G367000, AALP_AA5G115900, AALP_AA8G400000, AALP_AA1G183700, AALP_AA7G054500, AALP_AA8G324600, AALP_AA5G245800, AALP_AA2G253600, AALP_AA1G252700, AALP_AA5G096200, AALP_AAs42834U000100, AALP_AAs51042U000100, AALP_AA2G130900, AALP_AA6G268000, AALP_AA5G169300, AALP_AA3G218500,
AALP_AA8G433100, AALP_AA2G008400, AALP_AAs61551U000100, AALP_AA5G025600, AALP_AAs53522U000100, AALP_AA7G012200, AALP_AA1G309800, AALP_AA8G071900, AALP_AA7G124300, AALP_AA1G240300, AALP_AA2G206900, AALP_AA8G503800, AALP_AA1G336000, AALP_AA7G092600, AALP_AA1G141700, AALP_AA3G076200, AALP_AA8G049700, AALP_AA6G060200, AALP_AA1G319300, AALP_AA6G007900, AALP_AA5G169200, AALP_AA4G116400, AALP_AA5G098500, AALP_AA1G283900, AALP_AA2G221400,
AALP_AA5G022600, AALP_AA6G008800, AALP_AA1G330700, AALP_AA5G206600, AALP_AA3G144000, AALP_AA7G234800, AALP_AA6G246800, AALP_AA1G291900, AALP_AAs61600U000100, AALP_AA8G506300, AALP_AA6G297200, AALP_AA3G028700, AALP_AA1G099800, AALP_AAs50523U000100, AALP_AA8G312200, AALP_AA2G046000, AALP_AA6G247900, AALP_AA3G346900, AALP_AA2G069600, AALP_AA6G132600, AALP_AA5G289500, AALP_AA7G160600, AALP_AA6G003200, AALP_AA3G093100, AALP_AAs39864U000400,
AALP_AA3G005500, AALP_AAs74890U000100, AALP_AA7G111700, AALP_AA8G392100, AALP_AAs45078U000300, AALP_AA5G009900, AALP_AA8G443900, AALP_AA3G026500, AALP_AA5G196800, AALP_AA1G114200, AALP_AA1G330900, AALP_AAs42697U000100, AALP_AAs40661U000100, AALP_AA5G099800, AALP_AA5G005500, AALP_AAs51720U000600, AALP_AA4G165300, AALP_AA1G049100, AALP_AA8G428000, AALP_AA5G103600, AALP_AA6G280000, AALP_AAs64569U000200, AALP_AAs49591U000200, AALP_AA2G225000, AALP_AA7G160500,
AALP_AA8G388000, AALP_AA6G139900, AALP_AA8G467400, AALP_AA5G123500, AALP_AA8G507100, AALP_AA4G211700, AALP_AA7G129400, AALP_AA8G030400, AALP_AAs43274U000100, AALP_AA2G227100, AALP_AAs52495U000100, AALP_AAs46524U000100, AALP_AA1G242000, AALP_AA8G206100, AALP_AA6G069400, AALP_AA3G111000, AALP_AA8G240100, AALP_AAs61366U000100, AALP_AA8G071800, AALP_AA3G079700, AALP_AA2G085600, AALP_AA6G007100, AALP_AA5G258700, MED11, AALP_AA2G083700,
AALP_AA1G061200, AALP_AA1G246400, AALP_AA8G123900, AALP_AAs64104U000400, AALP_AA6G033400, AALP_AA7G048400, AALP_AA2G015800, AALP_AAs73658U000300, AALP_AAs70111U000100, AALP_AA3G226400, AALP_AA1G152600, AALP_AA6G253100, AALP_AA5G254200, AALP_AA4G070500, AALP_AA2G033500, AALP_AA8G444800, AALP_AA7G108500, AALP_AA3G262300, AALP_AA7G071700, AALP_AA8G171000, AALP_AAs66840U000100, AALP_AA4G042200, AALP_AA3G093000, AALP_AA5G254100, AALP_AA6G005600,
AALP_AAs46213U000200, AALP_AA7G030700, AALP_AA4G156900, AALP_AA3G205800, AALP_AA8G083900, AALP_AA3G349400, AALP_AA5G285300, AALP_AA8G392700, AALP_AAs62749U000100, AALP_AA8G222500, AALP_AA6G067000, AALP_AA8G487900, AALP_AA7G015700, AALP_AA1G215000, AALP_AA4G105500, AALP_AA6G111000, AALP_AA7G023500, AALP_AA3G029900, AALP_AA7G116600, AALP_AA2G148800, AALP_AAs50448U000100, AALP_AA1G041700, AALP_AA8G478300, AALP_AA2G074300, AALP_AA8G090700,
AALP_AA6G150900, AALP_AA4G179300, AALP_AA3G273500, AALP_AA5G116300, AALP_AA8G498800, AALP_AA6G086700, AALP_AA5G165100, AALP_AA8G133400, AALP_AA1G072500, AALP_AA2G103000, AALP_AA4G211600, AALP_AA8G151600, AALP_AA3G094000, AALP_AA8G471200, AALP_AA7G044800, AALP_AA7G016000, AALP_AAs70859U000100, AALP_AA8G170900, AALP_AA2G033700, AALP_AA8G417100, AALP_AA3G243700, AALP_AAs49591U000100, AALP_AAs59991U000100, AALP_AA8G420800, AALP_AA1G099700,
AALP_AA8G389400, AALP_AA5G100200, AALP_AA6G270000, AALP_AA3G316300, AALP_AA7G053600, AALP_AA8G079000, AALP_AA6G185600, AALP_AA4G261400, AALP_AA4G119700, AALP_AA1G008700, AALP_AA8G181300, AALP_AA4G048100, AALP_AA5G227600, AALP_AA1G215100, AALP_AA3G140900, AALP_AA2G008600, AALP_AA2G201000, AALP_AA8G375300, AALP_AA7G161900, AALP_AA8G038200, AALP_AA1G025800, AALP_AA5G070300, AALP_AA8G280700, AALP_AA3G366900, AALP_AA3G048500,
AALP_AA8G460100, AALP_AA3G366800, AALP_AA5G102700, AALP_AA3G332800, AALP_AA5G236000, AALP_AA7G078300, AALP_AA3G202700, AALP_AA8G388200, AALP_AA6G233000, AALP_AA8G420300, AALP_AA8G186500, AALP_AA5G227400, AALP_AA8G017500, AALP_AA8G296900, AALP_AA6G224900, AALP_AA5G225800, AALP_AAs63087U000100, AALP_AA2G128200
